One subsystem of EMBL GEMs Beijerinckia mobilis UQM 1969, a genome-scale metabolic model of Beijerinckia mobilis UQM 1969: 24 reactions and 26 genes.
The model file names no subsystems; reactions are grouped by the subsystem or pathway that their identifiers have in BiGG, VMH, KEGG or MetaCyc, so a group may be only a fragment of its pathway.

- ATP [cytosol] + H2O [cytosol] + Calcium [extracellular space] => ADP [cytosol] + Calcium [cytosol] + H+ [cytosol] + Phosphate [cytosol]. Calcium transport via ABC system (EC 3.6.3.8), encoded by WP_034995163.1.
- 2 H+ [cytosol] + 0.5 O2 [cytosol] + Ubiquinol-8 [cytosol] => H2O [cytosol] + Ubiquinone-8 [cytosol] + 2 H+ [periplasm]. Cytochrome oxidase bd (ubiquinol-8: 2 protons) (periplasm), encoded by WP_034991691.1 and WP_034991694.1.
- 2.5 H+ [cytosol] + 0.5 O2 [cytosol] + Ubiquinol-8 [cytosol] => H2O [cytosol] + Ubiquinone-8 [cytosol] + 2.5 H+ [extracellular space]. Cytochrome oxidase bo3 (ubiquinol-8: 2.5 protons), encoded by WP_034990585.1 and WP_034990587.1 and WP_034990589.1 and WP_051955478.1.
- 4 H+ [cytosol] + 0.5 O2 [cytosol] + Ubiquinol-8 [cytosol] => H2O [cytosol] + Ubiquinone-8 [cytosol] + 4 H+ [periplasm]. Cytochrome oxidase bo3 (ubiquinol-8: 4 protons) (periplasm), encoded by WP_034990585.1 and WP_034990587.1 and WP_034990589.1 and WP_051955478.1.
- Ubiquinone-8 [cytosol] + D-Glucose [periplasm] + H2O [periplasm] => Ubiquinol-8 [cytosol] + D-Gluconate [periplasm] + H+ [periplasm]. Glucose dehydrogenase (ubiquinone-8 as acceptor) (periplasm), encoded by WP_034998205.1.
- 2 H+ [cytosol] + H2 [cytosol] + Ubiquinone-8 [cytosol] => Ubiquinol-8 [cytosol] + 2 H+ [extracellular space]. Hydrogenase (ubiquinone-8: 2 protons), encoded by WP_034997584.1 and WP_034997586.1 and WP_084705209.1.
- 2 H+ [cytosol] + H2 [cytosol] + Ubiquinone-8 [cytosol] => Ubiquinol-8 [cytosol] + 2 H+ [periplasm]. Hydrogenase (ubiquinone-8: 2 protons) (periplasm), encoded by WP_034997584.1 and WP_034997586.1 and WP_084705209.1.
- 2 H+ [cytosol] + H2 [cytosol] + Menaquinone 8 [cytosol] => Menaquinol 8 [cytosol] + 2 H+ [periplasm]. Hydrogenase (menaquinone8: 2 protons) (periplasm), encoded by WP_034997584.1 and WP_034997586.1 and WP_084705209.1.
- D-Lactate + Ubiquinone-8 => Pyruvate + Ubiquinol-8 in the cytosol. D-lactate dehydrogenase, encoded by WP_084705036.1.
- L-Lactate + Ubiquinone-8 => Pyruvate + Ubiquinol-8 in the cytosol. L-Lactate dehydrogenase (ubiquinone) (EC 1.1.2.3), encoded by WP_084705153.1.
- L-Lactate + Menaquinone 8 => Menaquinol 8 + Pyruvate in the cytosol. L-Lactate dehydrogenase (menaquinone) (EC 1.1.2.3), encoded by WP_084705153.1.
- H+ + Menaquinone 8 + NADH => Menaquinol 8 + NAD+ in the cytosol. NADH dehydrogenase (menaquinone-8 & 0 protons), encoded by WP_034997332.1.
- H+ + NADPH + Ubiquinone-8 => NADP+ + Ubiquinol-8 in the cytosol. NADPH Quinone Reductase (Ubiquinone-8), encoded by WP_034990865.1.
- H+ + Menaquinone 8 + NADPH => Menaquinol 8 + NADP+ in the cytosol. NADPH Quinone Reductase (Menaquinone-8), encoded by WP_034997332.1.
- NAD+ + NADPH => NADH + NADP+ in the cytosol. NAD transhydrogenase (EC 1.6.1.3), encoded by WP_034999489.1 and WP_034999495.1.
- H+ + NADPH + Ubiquinone => NADP+ + Ubiquinol in the cytosol. QRr, encoded by WP_034995408.1.
- NADH [cytosol] + NADP+ [cytosol] + 2 H+ [extracellular space] => 2 H+ [cytosol] + NAD+ [cytosol] + NADPH [cytosol]. NAD(P) transhydrogenase (EC 1.6.1.1), encoded by WP_034999489.1 and WP_034999495.1.
- NADH [cytosol] + NADP+ [cytosol] + 2 H+ [periplasm] => 2 H+ [cytosol] + NAD+ [cytosol] + NADPH [cytosol]. NAD(P) transhydrogenase (periplasm) (EC 1.6.1.1), encoded by WP_034999489.1 and WP_034999495.1.
- H+ + NADPH + Oxidized thioredoxin => NADP+ + Reduced thioredoxin in the cytosol. Thioredoxin reductase (NADPH) (EC 1.8.1.9), encoded by WP_034990747.1 or WP_034996187.1 or WP_034999611.1 or (WP_034990747.1 and WP_034999611.1) or (WP_034996922.1 and WP_034999611.1).
- 2 H+ [cytosol] + 2 Ferricytochrome c [cytosol] + Ubiquinol [cytosol] => 2 H+ [extracellular space] + 2 Ferrocytochrome c C42H53FeN8O6S2 [cytosol] + Ubiquinone [cytosol]. CYO1a, no gene assigned.
- 0.5 O2 + 2 Ferrocytochrome c C42H53FeN8O6S2 => H2O + 2 Ferricytochrome c in the cytosol. CYO1b, encoded by WP_034995894.1 and WP_034995895.1 and WP_034995899.1 and WP_034995901.1.
- 2-Demethylmenaquinone 8 [cytosol] + 2 H+ [cytosol] + H2 [cytosol] => 2-Demethylmenaquinol 8 [cytosol] + 2 H+ [extracellular space]. Hydrogenase (Demethylmenaquinone-8: 2 protons) (EC 1.18.99.1), encoded by WP_034997584.1 and WP_034997586.1 and WP_084705209.1.
- 2-Demethylmenaquinol 8 [cytosol] + H+ [extracellular space] + Trimethylamine N-oxide [extracellular space] => 2-Demethylmenaquinone 8 [cytosol] + H2O [extracellular space] + Trimethylamine [extracellular space]. Trimethylamine N-oxide reductase (demethylmenaquinol 8), no gene assigned.
- 2-Demethylmenaquinone 8 [cytosol] + 2 H+ [cytosol] + H2 [cytosol] => 2-Demethylmenaquinol 8 [cytosol] + 2 H+ [periplasm]. Hydrogenase (Demethylmenaquinone-8: 2 protons) (periplasm) (EC 1.18.99.1), encoded by WP_034997584.1 and WP_034997586.1 and WP_084705209.1.

Subsystem: Oxidative Phosphorylation